Pathway: Synaptic vesicle cycle - Pongo abelii (Sumatran orangutan)
KEGG pathway pon04721
Organism: Pongo abelii (Sumatran orangutan) (Eukaryotes > Animals > Mammals > Primates)
Derived from the reference map by orthology, which does not show that the pathway is active here.
Class: Organismal Systems > Nervous system

## Interactions and regulation (reference wiring, genes placed by orthology)
  CLTA group (CLTA, CLTB, CLTC, CLTCL1) binds AP2A2 group (AP2A2, AP2A1, AP2B1, AP2M1, AP2S1).
  RAB3A binds RIMS1.
  STXBP1 binds STX1A group (STX1A, STX2, STX1B, STX3).
  STX1A group binds SNAP25.
  VAMP2 binds STX1A group.
  Calcium cation binds SYT1.
  STX1A group binds VAMP2.

## Genes
  DNM3 (100431942): dynamin-3 isoform X1 [K01528; EC 3.6.5.5]
  DNM1 (100446863): dynamin-1 isoform X1 [K01528; EC 3.6.5.5]
  ATP6V1H (100173044): V-type proton ATPase subunit H [K02144]
  ATP6V1A (100172972): V-type proton ATPase catalytic subunit A [K02145; EC 7.1.2.2]
  ATP6V0D2 (100173359): V-type proton ATPase subunit d 2 [K02146]
  ATP6V0D1 (100173531): V-type proton ATPase subunit d 1 [K02146]
  ATP6V1B2 (100173673): V-type proton ATPase subunit B, brain isoform [K02147]
  ATP6V1B1 (100449696): V-type proton ATPase subunit B, kidney isoform isoform X2 [K02147]
  ATP6V1C1 (100171885): V-type proton ATPase subunit C 1 [K02148]
  ATP6V1C2 (100431829): V-type proton ATPase subunit C 2 [K02148]
  ATP6V1D (100172107): V-type proton ATPase subunit D [K02149]
  ATP6V1E2 (100439059): V-type proton ATPase subunit E 2 [K02150]
  ATP6V1E1 (100442385): V-type proton ATPase subunit E 1 isoform X1 [K02150]
  ATP6V1F (100447950): V-type proton ATPase subunit F [K02151]
  129049118: V-type H+-transporting ATPase subunit F [K02151]
  100436107: V-type H+-transporting ATPase subunit G [K02152]
  100436385: V-type H+-transporting ATPase subunit G [K02152]
  ATP6V1G3 (100444047): V-type proton ATPase subunit G 3 isoform X1 [K02152]
  ATP6V1G2 (100445556): V-type proton ATPase subunit G 2 isoform X1 [K02152]
  ATP6V1G1 (100450737): V-type proton ATPase subunit G 1 [K02152]
  100454612: V-type H+-transporting ATPase subunit G [K02152]
  ATP6V0E1 (100172568): V-type proton ATPase subunit e 1 [K02153]
  100459163: V-type H+-transporting ATPase subunit e [K02153]
  112132594: V-type H+-transporting ATPase subunit e [K02153]
  ATP6V0A1 (100173661): V-type proton ATPase 116 kDa subunit a 1 [K02154]
  TCIRG1 (100451994): V-type proton ATPase 116 kDa subunit a 3 [K02154]
  ATP6V0A4 (100460887): V-type proton ATPase 116 kDa subunit a [K02154]
  ATP6V0A2 (100939293): V-type proton ATPase 116 kDa subunit a 2 isoform X1 [K02154]
  ATP6V0C (100452031): V-type proton ATPase 16 kDa proteolipid subunit c [K02155]
  ATP6V0B (100440396): V-type proton ATPase 21 kDa proteolipid subunit c'' isoform X1 [K03661]
  CACNA1A (100458387): voltage-dependent calcium channel P/Q type alpha-1A [K04344]
  STX1A (100173962): syntaxin-1A [K04560]
  CLTA (100461265): clathrin light chain A [K04644]
  CLTB (100454415): clathrin light chain B [K04645]
  CLTB (129047284): clathrin light chain B isoform X2 [K04645]
  CLTC (100434550): clathrin heavy chain 1 isoform X1 [K04646]
  CLTCL1 (100450082): clathrin heavy chain 2 [K04646]
  CACNA1B (100450868): voltage-dependent calcium channel N type alpha-1B [K04849]
  SLC6A1 (100449710): solute carrier family 6 (neurotransmitter transporter, GABA) member 1 [K05034]
  SLC6A2 (100450297): solute carrier family 6 (neurotransmitter transporter, noradrenalin) member 2 [K05035]
  SLC6A3 (100435121): solute carrier family 6 (neurotransmitter transporter, dopamine) member 3 [K05036]
  SLC6A4 (100435954): solute carrier family 6 (neurotransmitter transporter, serotonin) member 4 [K05037]
  100431924: solute carrier family 6 (neurotransmitter transporter, glycine) member 5/9 [K05038]
  SLC6A9 (100437327): solute carrier family 6 (neurotransmitter transporter, glycine) member 5/9 [K05038]
  129047275: solute carrier family 6 (neurotransmitter transporter, glycine) member 5/9 [K05038]
  SLC6A7 (100461837): solute carrier family 6 (neurotransmitter transporter, L-proline) member 7 [K05040]
  SLC6A11 (100450064): solute carrier family 6 (neurotransmitter transporter, GABA) member 11 [K05044]
  SLC6A12 (100445098): solute carrier family 6 (neurotransmitter transporter, betaine/GABA) member 12 [K05045]
  SLC6A13 (100433448): solute carrier family 6 (neurotransmitter transporter, GABA) member 13 [K05046]
  SLC1A1 (100449997): solute carrier family 1 (neuronal/epithelial high affinity glutamate transporter), member 1 [K05612]
  SLC1A2 (100173577): solute carrier family 1 (glial high affinity glutamate transporter), member 2 [K05613]
  SLC1A3 (100433620): solute carrier family 1 (glial high affinity glutamate transporter), member 3 [K05614]
  SLC1A6 (100451922): solute carrier family 1 (high affinity glutamate/aspartate transporter), member 6 [K05617]
  SLC1A7 (100443799): solute carrier family 1 (glutamate transporter), member 7 [K05618]
  NSF (100174078): vesicle-fusing ATPase [K06027; EC 3.6.4.6]
  RAB3A (100437977): ras-related protein Rab-3A [K07882]
  SLC18A1 (100444121): MFS transporter, DHA1 family, solute carrier family 18 (vesicular amine transporter), member A1/2 [K08155]
  SLC18A2 (100447972): solute carrier family 18 (vesicular monoamine), member 2 [K08155]
  STX2 (100445242): syntaxin-2 isoform X4 [K08486]
  STX1B (100461305): syntaxin-1B isoform X1 [K08486]
  STX3 (100461400): syntaxin-3 isoform X3 [K08486]
  AP2A2 (100171908): AP-2 complex subunit alpha-2 [K11824]
  AP2A1 (100448524): AP-2 complex subunit alpha-1 isoform X1 [K11824]
  AP2B1 (100173315): AP-2 complex subunit beta [K11825]
  AP2M1 (100174724): AP-2 complex subunit mu [K11826]
  AP2S1 (100172940): AP-2 complex subunit sigma [K11827]
  SLC17A8 (100433325): MFS transporter, ACS family, solute carrier family 17 (sodium-dependent inorganic phosphate cotransporter), member 6/7/8 [K12302]
  SLC17A7 (100434103): MFS transporter, ACS family, solute carrier family 17 (sodium-dependent inorganic phosphate cotransporter), member 6/7/8 [K12302]
  SLC17A6 (100460788): MFS transporter, ACS family, solute carrier family 17 (sodium-dependent inorganic phosphate cotransporter), member 6/7/8 [K12302]
  VAMP2 (100447511): vesicle-associated membrane protein 2 isoform X3 [K13504]
  SLC18A3 (100443171): MFS transporter, DHA1 family, solute carrier family 18 (vesicular acetylcholine transporter), member A3 [K14636]
  SLC32A1 (100448409): solute carrier family 32 (vesicular inhibitory amino acid transporter) [K15015]
  SYT1 (100189845): synaptotagmin-1 [K15290]
  RIMS1 (100454177): regulating synaptic membrane exocytosis protein 1 isoform X1 [K15291]
  STXBP1 (100173563): syntaxin-binding protein 1 [K15292]
  UNC13B (100172629): protein unc-13 homolog B [K15293]
  UNC13C (100451530): protein unc-13 homolog C isoform X2 [K15293]
  UNC13A (100461446): protein unc-13 homolog A isoform X1 [K15293]
  CPLX2 (100448661): complexin-2 [K15294]
  CPLX1 (100457427): complexin-1 isoform X1 [K15294]
  CPLX4 (100455604): complexin-4 [K15295]
  CPLX3 (103892558): complexin-3 [K15295]
  NAPA (100457050): alpha-soluble NSF attachment protein isoform X2 [K15296]
  SNAP25 (100189930): synaptosomal-associated protein 25 [K18211]
  DNM2 (100442734): dynamin-2 isoform X1 [K23484; EC 3.6.5.5]
